AMP biosynthesis via de novo pathway in Micromonospora olivasterospora

Class: Purine metabolism. Proteins placed by automatic annotation (unreviewed entries).

Sub-pathway: AMP from IMP
Step 1 of 2: adenylosuccinate synthase (EC 6.3.4.4). Genes: purA (JD77_02629, A0A562I9F3), purA (JD77_02622, A0A562I9S9)
  IMP + L-aspartate + GTP = N(6)-(1,2-dicarboxyethyl)-AMP + GDP + phosphate + 2 H(+) [RHEA:15753]
Step 2 of 2: adenylosuccinate lyase (EC 4.3.2.2). Genes: JD77_02638 (A0A562IA40)
  (2S)-2-[5-amino-1-(5-phospho-beta-D-ribosyl)imidazole-4-carboxamido]succinate = 5-amino-1-(5-phospho-beta-D-ribosyl)imidazole-4-carboxamide + fumarate [RHEA:23920]
  N(6)-(1,2-dicarboxyethyl)-AMP = fumarate + AMP [RHEA:16853]
